Selenocysteinyl-tRNA(Sec) biosynthesis in Lacticaseibacillus manihotivorans DSM 13343 = JCM 12514

Class: Aminoacyl-tRNA biosynthesis. Proteins placed by automatic annotation (unreviewed entries).

Sub-pathway: L-seryl-tRNA(Sec) from L-serine and tRNA(Sec)
Step 1 of 1: serine--tRNA ligase (EC 6.1.1.11). Genes: serS (FD01_GL002830, A0A0R1PYN8)
  tRNA(Sec) + L-serine + ATP = L-seryl-tRNA(Sec) + AMP + diphosphate + H(+) [RHEA:42580]
  tRNA(Ser) + L-serine + ATP = L-seryl-tRNA(Ser) + AMP + diphosphate + H(+) [RHEA:12292]
